One subsystem of EMBL GEMs Shewanella colwelliana ATCC 39565, a genome-scale metabolic model of Shewanella colwelliana ATCC 39565: 76 reactions and 68 genes.
The model file names no subsystems; reactions are grouped by the subsystem or pathway that their identifiers have in BiGG, VMH, KEGG or MetaCyc, so a group may be only a fragment of its pathway.

1. 3-hydroxycinnamate hydroxylase, EC 1.14.13.127
   3-hydroxycinnamic acid + H+ + NADH + O2 => 2,3-dihydroxicinnamic acid + H2O + NAD+  (cytosol)

2. 2,3-dihydroxycinnamate 1,2-dioxygenase, EC 1.13.11.16
   2,3-dihydroxicinnamic acid + O2 => H+ + 2-hydroxy-6-ketononatrienedioate  (cytosol)

3. 2-hydroxy-6-ketononotrienedioate hydrolase, EC 3.7.1.14
   H2O + 2-hydroxy-6-ketononatrienedioate => Fumarate + H+ + 2-Oxopent-4-enoate  (cytosol)
   Genes: WP_028761904.1

4. 2-oxopent-4-enoate hydratase, EC 4.2.1.80
   H2O + 2-Oxopent-4-enoate => 4-Hydroxy-2-oxopentanoate  (cytosol)

5. 4-hydroxy-2-oxopentanoate aldolase, EC 4.1.3.39
   4-Hydroxy-2-oxopentanoate => Acetaldehyde + Pyruvate  (cytosol)
   Genes: WP_028765179.1

6. Aldehyde dehydrogenase (acetaldehyde, NAD), EC 1.2.1.5
   Acetaldehyde + H2O + NAD+ => Acetate + 2 H+ + NADH  (cytosol)
   Genes: WP_028762913.1 or WP_028763322.1 or WP_028764714.1

7. Aldehyde dehydrogenase (acetaldehyde, NADP), EC 1.2.1.5
   Acetaldehyde + H2O + NADP+ => Acetate + 2 H+ + NADPH  (cytosol)
   Genes: WP_028762913.1

8. Methylisocitrate lyase, EC 4.1.3.30
   Methylisocitrate <=> Pyruvate + Succinate  (cytosol)
   Genes: WP_028764953.1

9. Arabinose-5-phosphate isomerase, EC 5.3.1.13
   D-Ribulose 5-phosphate <=> D-Arabinose 5-phosphate  (cytosol)

10. N-acetylmuramate 6-phosphate hydrolase, EC 4.2.1.126
   N-acetylmuramate 6-phosphate + H2O => N-Acetyl-D-glucosamine 6-phosphate + D-Lactate  (cytosol)

11. N-acetylglucosamine-6-phosphate deacetylase, EC 3.5.1.25
   N-Acetyl-D-glucosamine 6-phosphate + H2O => Acetate + D-Glucosamine 6-phosphate  (cytosol)
   Genes: WP_028762806.1 or WP_028763449.1

12. Glucosamine-6-phosphate deaminase, EC 3.5.99.6
   D-Glucosamine 6-phosphate + H2O => D-Fructose 6-phosphate + Ammonium  (cytosol)
   Genes: WP_028762442.1

13. N-acetylmannosamine 6-phosphate epimerase, EC 5.1.3.9
   N-Acetyl-D-mannosamine 6-phosphate <=> N-Acetyl-D-glucosamine 6-phosphate  (cytosol)

14. Alcohol dehydrogenase (methanol), EC 1.1.1.244
   Methanol + NAD+ <=> Formaldehyde + H+ + NADH  (cytosol)
   Genes: WP_028761957.1

15. Alcohol dehydrogenase (glycerol), EC 1.1.1.72
   D-Glyceraldehyde + H+ + NADH <=> Glycerol + NAD+  (cytosol)
   Genes: WP_028764783.1

16. Glycerol kinase, EC 2.7.1.30
   ATP + Glycerol => ADP + Glycerol 3-phosphate + H+  (cytosol)
   Genes: WP_028763061.1

17. Glycerol-3-phosphate dehydrogenase (NADP), EC 1.1.1.94
   Glycerol 3-phosphate + NADP+ <=> Dihydroxyacetone phosphate + H+ + NADPH  (cytosol)
   Genes: WP_028764346.1

18. Alkaline phosphatase, EC 3.1.3.2
   Dihydroxyacetone phosphate + H2O => Dihydroxyacetone + Phosphate  (cytosol)
   Genes: WP_028762840.1 or WP_028762841.1 or WP_037428448.1

19. Alcohol dehydrogenase (butanol), EC 1.1.1, 1.1.1.-
   NAD+ + Butanol <=> Butanal + H+ + NADH  (cytosol)
   Genes: WP_028761957.1

20. Aldehyde dehydrogenase (butanal, NAD)
   Butanal + H2O + NAD+ => Butyrate (n-C4:0) + 2 H+ + NADH  (cytosol)
   Genes: WP_028763322.1

21. Aldehyde dehydrogenase (propanal, NADP)
   H2O + NADP+ + Propanal => 2 H+ + NADPH + Propionate (n-C3:0)  (cytosol)
   Genes: WP_028762913.1

22. Acetate-CoA ligase (ADP-forming), EC 6.2.1.13
   ATP + CoA + Propionate (n-C3:0) => ADP + Phosphate + Propanoyl-CoA  (cytosol)
   Genes: WP_028764775.1

23. 2-methylcitrate synthase, EC 2.3.3.5
   H2O + Oxaloacetate + Propanoyl-CoA => 2-Methylcitrate + CoA + H+  (cytosol)
   Genes: WP_028764954.1

24. 2-methylcitrate dehydratase, EC 4.2.1.79
   2-Methylcitrate => Cis-2-Methylaconitate + H2O  (cytosol)

25. 2-methylisocitrate dehydratase, EC 4.2.1.99
   Cis-2-Methylaconitate + H2O <=> Methylisocitrate  (cytosol)
   Genes: WP_028764099.1 or WP_037429147.1

26. Phosphate acetyltransferase, EC 2.3.1.8
   Phosphate + Propanoyl-CoA => CoA + Propanoyl phosphate  (cytosol)
   Genes: pta [WP_028765431_1]

27. Propionate kinase, EC 2.7.2.15
   ADP + Propanoyl phosphate <=> ATP + Propionate (n-C3:0)  (cytosol)

28. N-acetyl-D-mannosamine kinase, EC 2.7.1.60
   N-Acetyl-D-mannosamine + ATP => N-Acetyl-D-mannosamine 6-phosphate + ADP + H+  (cytosol)

29. 3,5-cyclic-nucleotide phosphodiesterase
   H2O + Cyclic diguanosine monophosphate => H+ + 5-Phosphoguanylyl(3->5)guanosine  (cytosol)
   Genes: WP_028762110.1 or WP_028762246.1 or WP_028763256.1 or WP_028764096.1 or WP_028765108.1 or WP_028765131.1 or WP_037428153.1 or WP_051412816.1 or WP_051413207.1 or WP_081730619.1

30. Cytidine hydrolase, EC 3.2.2.8
   Cytidine + H2O => Cytosine + D-Ribose  (cytosol)
   Genes: WP_051412985.1

31. Ribokinase, EC 2.7.1.15
   ATP + D-Ribose => ADP + H+ + Alpha-D-Ribose 5-phosphate  (cytosol)
   Genes: WP_028762881.1 or WP_028763096.1

32. Phosphopentomutase, EC 5.4.2, 5.4.2.2, 5.4.2.7
   Alpha-D-Ribose 1-phosphate <=> Alpha-D-Ribose 5-phosphate  (cytosol)
   Genes: AC55FV_RS06515 [WP_028763265_1] or WP_028763555.1

33. Diacetylchitobiose-6-phosphate hydrolase
   Diacetylchitobiose-6-phosphate + H2O => N-Acetyl-D-glucosamine + N-Acetyl-D-glucosamine 6-phosphate  (cytosol)

34. 2,4-dihydroxyhept-2-ene-1,7-dioic acid aldolase, EC 4.1.2.52
   2,4-Dihydroxyhept-2-enedioate => Pyruvate + Succinic semialdehyde  (cytosol)

35. Deoxyribokinase, EC 2.7.1.15
   ATP + Deoxyribose => 2-Deoxy-D-ribose 5-phosphate + ADP + H+  (cytosol)
   Genes: WP_028763393.1

36. Deoxyribose-phosphate aldolase, EC 4.1.2.4
   2-Deoxy-D-ribose 5-phosphate => Acetaldehyde + Glyceraldehyde 3-phosphate  (cytosol)
   Genes: deoC [WP_028763263_1]

37. Phosphopentomutase 2 (deoxyribose), EC 5.4.2.7
   2-Deoxy-D-ribose 1-phosphate <=> 2-Deoxy-D-ribose 5-phosphate  (cytosol)
   Genes: AC55FV_RS06515 [WP_028763265_1]

38. Fatty acid oxidation (Butanoyl-CoA )
   Butanoyl-CoA + FAD + H2O + NAD+ => Acetoacetyl-CoA + FADH2 + H+ + NADH  (cytosol)
   Genes: WP_028763443.1 and WP_028764986.1

39. Glycerol-2-phosphate phosphatase, EC 3.1.3.19
   Glycerol 2-phosphate + H2O => Glycerol + Phosphate  (cytosol)
   Genes: WP_028762216.1

40. Aldose-1-epimerase, EC 5.1.3.3
   Beta D-Galactose => D-Galactose  (periplasm)
   Genes: WP_028763831.1

41. Hydroxypyruvate reductase (NADH), EC 1.1.1.81
   H+ + Hydroxypyruvate + NADH => (R)-Glycerate + NAD+  (cytosol)
   Genes: WP_028762374.1

42. Ketoinositol reductase
   Myo-Inositol + NADP+ <=> H+ + NADPH + 2-Inosose  (cytosol)
   Genes: WP_028764009.1

43. B-galactosidase, EC 3.2.1.23
   H2O + Lactose => D-Galactose + D-Glucose  (cytosol)
   Genes: WP_037428453.1 or WP_037429279.1

44. Galactokinase, EC 2.7.1.6
   ATP + D-Galactose <=> ADP + Alpha-D-Galactose 1-phosphate + H+  (cytosol)
   Genes: WP_028763830.1

45. UDPglucose--hexose-1-phosphate uridylyltransferase, EC 2.7.7.12
   Alpha-D-Galactose 1-phosphate + UDPglucose <=> D-Glucose 1-phosphate + UDPgalactose  (cytosol)
   Genes: WP_028763829.1

46. Phosphoglucomutase, EC 5.4.2.5
   D-Glucose 1-phosphate <=> D-Glucose 6-phosphate  (cytosol)
   Genes: WP_028761902.1 or WP_028764098.1

47. UDPglucose 4-epimerase, EC 5.1.3.2
   UDPglucose <=> UDPgalactose  (cytosol)
   Genes: WP_028765140.1 or WP_028765166.1 or WP_028765172.1

48. B-galactosidase, EC 3.2.1.23
   H2O + Lactose => D-Galactose + D-Glucose  (periplasm)
   Genes: WP_037429279.1

49. Lactaldehyde dehydrogenase, EC 1.2.1.22
   H2O + L-Lactaldehyde + NAD+ => 2 H+ + L-Lactate + NADH  (cytosol)
   Genes: WP_028761914.1 or WP_028763322.1

50. Lacaldehyde reductase (S-propane-1,2-diol forming), EC 1.1.1.77
   H+ + L-Lactaldehyde + NADH <=> (S)-Propane-1,2-diol + NAD+  (cytosol)
   Genes: WP_028761957.1

51. 2-Oxobutanoate formate lyase, EC 2.3.1.54
   2-Oxobutanoate + CoA => Formate + Propanoyl-CoA  (cytosol)
   Genes: WP_028765427.1 or (WP_028765427.1 and WP_028765428.1)

52. Phenylacetate-CoA ligase, EC 6.2.1.30
   ATP + CoA + Phenylacetic acid => AMP + Phenylacetyl-CoA + Diphosphate  (cytosol)
   Genes: WP_028765405.1

53. Phosphoglycolate phosphatase, EC 3.1.3.18
   2-Phosphoglycolate + H2O => Glycolate + Phosphate  (cytosol)
   Genes: WP_028764098.1 or WP_028764630.1 or WP_028764832.1

54. Phosphomannomutase, EC 5.4.2.8
   D-Mannose 1-phosphate <=> D-Mannose 6-phosphate  (cytosol)
   Genes: WP_028763555.1

55. Sucrose hydrolyzing enzyme, EC 3.2.1.48
   H2O + Sucrose => D-Fructose + D-Glucose  (cytosol)
   Genes: WP_028761928.1

56. Hexokinase (D-fructose:ATP), EC 2.7.1.4
   ATP + D-Fructose => ADP + D-Fructose 6-phosphate + H+  (cytosol)
   Genes: WP_028765145.1

57. Trehalose-6-phosphate hydrolase, EC 3.2.1.93
   H2O + Alpha,alpha'-Trehalose 6-phosphate => D-Glucose 6-phosphate + D-Glucose  (cytosol)
   Genes: WP_028761928.1 or WP_051412813.1

58. UDP-N-acetyl-D-galactosamine pyrophosphohydrolase (periplasm), EC 3.6.1.45
   H2O + UDP-N-acetyl-D-galactosamine => N-Acetyl-D-galactosamine 1-phosphate + 2 H+ + UMP  (periplasm)
   Genes: WP_028764957.1

59. UDP-N-acetyl-D-glucosamine pyrophosphohydrolase (periplasm), EC 3.6.1.45
   H2O + UDP-N-acetyl-D-glucosamine => N-Acetyl-D-glucosamine 1-phosphate + 2 H+ + UMP  (periplasm)
   Genes: WP_028764957.1

60. UDPgalactose pyrophosphohydrolase, EC 3.6.1.45
   H2O + UDPgalactose => Alpha-D-Galactose 1-phosphate + 2 H+ + UMP  (periplasm)
   Genes: WP_028764957.1

61. UDPglucose pyrophosphohydrolase, EC 3.6.1.9
   H2O + UDPglucose => D-Glucose 1-phosphate + 2 H+ + UMP  (periplasm)
   Genes: WP_028764957.1

62. UDP-D-glucuronate pyrophosphohydrolase (periplasm)
   H2O + UDP-D-glucuronate => D-Glucuronate 1-phosphate + 2 H+ + UMP  (periplasm)
   Genes: WP_028764957.1

63. Uridine hydrolase, EC 3.2.2.3
   H2O + Uridine => D-Ribose + Uracil  (cytosol)
   Genes: WP_051412985.1

64. Amylomaltase (maltotriose), EC 2.4.1.25
   Maltose + Maltotriose => D-Glucose + Maltotetraose  (cytosol)
   Genes: WP_028762852.1

65. Amylomaltase (maltotetraose), EC 2.4.1.25
   Maltose + Maltotetraose => D-Glucose + Maltopentaose  (cytosol)
   Genes: WP_028762852.1

66. Amylomaltase (maltopentaose), EC 2.4.1.25
   Maltose + Maltopentaose => D-Glucose + Maltohexaose  (cytosol)
   Genes: WP_028762852.1

67. Amylomaltase (maltohexaose), EC 2.4.1.25
   Maltose + Maltohexaose => D-Glucose + Maltoheptaose  (cytosol)
   Genes: WP_028762852.1

68. Maltodextrin glucosidase (maltoheptaose), EC 3.2.1.20
   H2O + Maltoheptaose => D-Glucose + Maltohexaose  (cytosol)
   Genes: WP_028761928.1

69. Maltodextrin glucosidase (maltohexaose), EC 3.2.1.20
   H2O + Maltohexaose => D-Glucose + Maltopentaose  (cytosol)
   Genes: WP_028761928.1

70. Maltodextrin glucosidase (maltopentaose), EC 3.2.1.74
   H2O + Maltopentaose => D-Glucose + Maltotetraose  (cytosol)
   Genes: WP_028761928.1

71. Maltodextrin glucosidase (maltotetraose)
   H2O + Maltotetraose => D-Glucose + Maltotriose  (cytosol)
   Genes: WP_028761928.1

72. Maltodextrin glucosidase (maltotriose), EC 3.2.1.20
   H2O + Maltotriose => D-Glucose + Maltose  (cytosol)
   Genes: WP_028761928.1

73. Gamma-glutamyl-gamma aminobutyric acid dehydrogenase, EC 1.2.1.-
   Gamma-glutamyl-gamma-butyraldehyde + H2O + NADP+ <=> Gamma-glutamyl-gamma aminobutyric acid + 2 H+ + NADPH  (cytosol)

74. Gamma-glutamyl-gamma-aminobutyric acid hydrolase, EC 3.5.1.94
   Gamma-glutamyl-gamma aminobutyric acid + H2O => 4-Aminobutanoate + L-Glutamate  (cytosol)
   Genes: WP_028762302.1 or WP_028763562.1

75. Gamma glutamyl putrescine synthase, EC 6.3.1.11
   ATP + L-Glutamate + Putrescine => ADP + Gamma-glutamyl-putrescine + H+ + Phosphate  (cytosol)
   Genes: AC55FV_RS16120 [WP_028762301_1]

76. Gamma glutamyl putrescine oxidase
   Gamma-glutamyl-putrescine + H2O + O2 => Gamma-glutamyl-gamma-butyraldehyde + Hydrogen peroxide + Ammonium  (cytosol)
   Genes: WP_028762295.1

Subsystem: Alternate Carbon Metabolism